Organism: Phnomibacter ginsenosidimutans. Proteins placed by automatic annotation (unreviewed entries).

Member: 6-carboxytetrahydropterin synthase (EC 4.1.2.50). Genes: GLV81_03555 (A0A6I6G579), GLV81_18135 (A0A6I6GQ26)
  7,8-dihydroneopterin 3'-triphosphate + H2O = 6-carboxy-5,6,7,8-tetrahydropterin + triphosphate + acetaldehyde + 2 H(+) [RHEA:27966]
Member: 7-carboxy-7-deazaguanine synthase (EC 4.3.99.3). Genes: queE (GLV81_11820, A0A6I6GAY3)
  6-carboxy-5,6,7,8-tetrahydropterin + H(+) = 7-carboxy-7-carbaguanine + NH4(+) [RHEA:27974]

Pathway: 7-cyano-7-deazaguanine biosynthesis (purine metabolism) in Phnomibacter ginsenosidimutans.
